L-tryptophan degradation via pyruvate pathway in Vibrio sinensis

Class: Amino-acid degradation. Proteins placed by automatic annotation (unreviewed entries).

Sub-pathway: indole and pyruvate from L-tryptophan
Step 1 of 1: tryptophanase (EC 4.1.99.1). Genes: tnaA (DZ860_05280, A0A3A6QXD6)
  L-tryptophan + H2O = indole + pyruvate + NH4(+) [RHEA:19553]
